One subsystem of EMBL GEMs Acidovorax wautersii DSM 27981, a genome-scale metabolic model of Acidovorax wautersii DSM 27981: 3 reactions and 6 genes.
The model file names no subsystems; reactions are grouped by the subsystem or pathway that their identifiers have in BiGG, VMH, KEGG or MetaCyc, so a group may be only a fragment of its pathway.

reaction | equation | compartment | EC | gene rule | PMID
Acyl-CoA dehydrogenase (butanoyl-CoA) | Crotonoyl-CoA + H+ + NADH -> Butanoyl-CoA + NAD+ | cytosol | 1.3.99.2 | WP_092939471.1 or WP_092940295.1 or WP_092940296.1 | -
Acyl-CoA dehydrogenase (hexanoyl-CoA) | H+ + Trans-Hex-2-enoyl-CoA + NADH -> Hexanoyl-CoA (n-C6:0CoA) + NAD+ | cytosol | 1.3.1.44 | WP_092939471.1 or WP_092940295.1 | -
Fatty acid  CoA ligase  tetradecanoate | ATP + CoA + Tetradecanoate (n-C14:0) -> AMP + Diphosphate + Tetradecanoyl-CoA (n-C14:0CoA) | cytosol | - | WP_092939932.1 or WP_092940050.1 or WP_092940371.1 | -

Subsystem: Fatty Acid Degradation